One subsystem of EMBL GEMs Bifidobacterium biavatii DSM 23969, a genome-scale metabolic model of Bifidobacterium biavatii DSM 23969: 3 reactions and 2 genes.
The model file names no subsystems; reactions are grouped by the subsystem or pathway that their identifiers have in BiGG, VMH, KEGG or MetaCyc, so a group may be only a fragment of its pathway.

- ATP + (R)-Glycerate -> 3-Phospho-D-glycerate + ADP + H+ in the cytosol. Glycerate kinase (EC 2.7.1.31), encoded by WP_033494139.1.
- Glyoxylate + H+ + NADH -> Glycolate + NAD+ in the cytosol. Glycolate dehydrogenase (NAD) (EC 1.1.1.79), encoded by WP_051923597.1.
- Glyoxylate + H+ + NADPH -> Glycolate + NADP+ in the cytosol. Glycolate dehydrogenase (NADP) (EC 1.1.1.79), encoded by WP_051923597.1.

Genes: WP_033494139.1, WP_051923597.1

Subsystem: Glyoxylate Metabolism